One subsystem of AGORA2 Bacteroides cellulosilyticus ERR2221262, a genome-scale metabolic model of Bacteroides cellulosilyticus ERR2221262, version 2.01: 13 reactions and 12 genes.

1. ATP phosphoribosyltransferase, EC 2.4.2.17
   ATP + 5-Phospho-alpha-D-ribose 1-diphosphate → Diphosphate + 1-(5-Phosphoribosyl)-ATP  (cytosol)
   Genes: ERR2221262.contigs.RAST.CDS.5338
   MetaNetX MNXR68424

2. phosphoribosyl-ATP pyrophosphatase, EC 3.6.1.31
   Water + 1-(5-Phosphoribosyl)-ATP → proton + Diphosphate + 1-(5-Phosphoribosyl)-AMP  (cytosol)
   Genes: ERR2221262.contigs.RAST.CDS.3843 and ERR2221262.contigs.RAST.CDS.3843
   MetaNetX MNXR4426

3. phosphoribosyl-AMP cyclohydrolase, EC 3.5.4.19
   Water + 1-(5-Phosphoribosyl)-AMP → 1-(5-Phosphoribosyl)-5-[(5-phosphoribosylamino)methylideneamino]imidazole-4-carboxamide  (cytosol)
   Genes: ERR2221262.contigs.RAST.CDS.3843 and ERR2221262.contigs.RAST.CDS.3843
   MetaNetX MNXR4424

4. 1-(5-phosphoribosyl)-5-[(5-phosphoribosylamino)methylideneamino)imidazole-4-carboxamide isomerase, EC 5.3.1.16
   1-(5-Phosphoribosyl)-5-[(5-phosphoribosylamino)methylideneamino]imidazole-4-carboxamide ⇌ 5-[(5-phospho-1-deoxyribulos-1-ylamino)methylideneamino]-1-(5-phosphoribosyl)imidazole-4-carboxamide  (cytosol)
   Genes: ERR2221262.contigs.RAST.CDS.3845
   MetaNetX MNXR4439

5. Imidazole-glycerol-3-phosphate synthase, EC 2.4.2.-
   L-glutamine + 5-[(5-phospho-1-deoxyribulos-1-ylamino)methylideneamino]-1-(5-phosphoribosyl)imidazole-4-carboxamide → 5-Amino-1-(5-Phospho-D-ribosyl)imidazole-4-carboxamide + D-erythro-1-(Imidazol-4-yl)glycerol 3-phosphate + L-glutamate + proton  (cytosol)
   Genes: ERR2221262.contigs.RAST.CDS.3846 and ERR2221262.contigs.RAST.CDS.3844
   MetaNetX MNXR31741

6. imidazoleglycerol-phosphate dehydratase, EC 4.2.1.19
   D-erythro-1-(Imidazol-4-yl)glycerol 3-phosphate → Water + 3-(Imidazol-4-yl)-2-oxopropyl phosphate  (cytosol)
   Genes: ERR2221262.contigs.RAST.CDS.5341
   MetaNetX MNXR3090

7. Histidinol-phosphate aminotransferase (EC 2.6.1.9)
   2-Oxoglutarate + L-Histidinol phosphate ⇌ L-glutamate + 3-(Imidazol-4-yl)-2-oxopropyl phosphate  (cytosol)
   Genes: unknown gene and ERR2221262.contigs.RAST.CDS.5340
   MetaNetX MNXR31722

8. histidinol-phosphatase, EC 3.1.3.15
   Water + L-Histidinol phosphate → L-Histidinol + hydrogenphosphate  (cytosol)
   Genes: ERR2221262.contigs.RAST.CDS.5341
   MetaNetX MNXR2969

9. L-histidinol:NAD+ oxidoreductase
   L-Histidinol + Nicotinamide adenine dinucleotide ⇌ proton + L-Histidinal + Nicotinamide adenine dinucleotide - reduced  (cytosol)
   Genes: ERR2221262.contigs.RAST.CDS.5339
   MetaNetX MNXR58251

10. L-histidinal:NAD+ oxidoreductase
   Water + L-Histidinal + Nicotinamide adenine dinucleotide → 2 proton + L-histidine + Nicotinamide adenine dinucleotide - reduced  (cytosol)
   Genes: ERR2221262.contigs.RAST.CDS.5339
   MetaNetX MNXR59227

11. Histidase, EC 4.3.1.3
   L-histidine → Ammonium + Urocanate  (cytosol)
   Genes: ERR2221262.contigs.RAST.CDS.3691 or ERR2221262.contigs.RAST.CDS.1270
   MetaNetX MNXR83116

12. Urocanase, EC 4.2.1.49
   Water + Urocanate → 4-Imidazolone-5-propanoate  (cytosol)
   Genes: ERR2221262.contigs.RAST.CDS.3687
   KEGG R02914; MetaNetX MNXR105150

13. Imidazolonepropionase, EC 3.5.2.7
   4-Imidazolone-5-propanoate + Water → N-Formimidoyl-L-glutamate + proton  (cytosol)
   Genes: ERR2221262.contigs.RAST.CDS.3689
   Rhea 23663; KEGG R02288; MetaNetX MNXR100896

Subsystem: Histidine metabolism